Protein ubiquitination in Nadsonia fulvescens var. elongata DSM 6958

Class: Protein modification. Proteins placed by automatic annotation (unreviewed entries).

Other members. Genes: NADFUDRAFT_10432 (A0A1E3PD61), NADFUDRAFT_13977 (A0A1E3PDU9), NADFUDRAFT_47850 (A0A1E3PDZ5), NADFUDRAFT_53043 (A0A1E3PF72), NADFUDRAFT_52972 (A0A1E3PGK5), NADFUDRAFT_52261 (A0A1E3PH48), NADFUDRAFT_43018 (A0A1E3PHM5), NADFUDRAFT_83209 (A0A1E3PJN2), NADFUDRAFT_46380 (A0A1E3PLB3), NADFUDRAFT_50253 (A0A1E3PLM2), NADFUDRAFT_50517 (A0A1E3PNU8), NADFUDRAFT_80903 (A0A1E3PQM0), NADFUDRAFT_80975 (A0A1E3PQW8), NADFUDRAFT_48801 (A0A1E3PRV3), NADFUDRAFT_13106 (A0A1E3PSL7)
